# Exopolysaccharide biosynthesis - Nitrobacter hamburgensis
KEGG pathway nha00543
Organism: Nitrobacter hamburgensis (Prokaryotes > Bacteria > Alphaproteobacteria > Nitrobacter)
The steps and any description are KEGG's general ones. This genome's genes are matched to them by orthology.
Class: Metabolism > Glycan biosynthesis and metabolism

Genes
- Nham_2579: serine O-acetyltransferase [K00640; EC 2.3.1.30]
